One subsystem of AGORA2 Eisenbergiella tayi NML110678, a genome-scale metabolic model of Eisenbergiella tayi NML110678, version 2.01: 10 reactions and 10 genes.

1. 3-deoxy-D-arabino-heptulosonate 7-phosphate synthetase, EC 4.1.2.15
   D-Erythrose 4-phosphate + Water + Phosphoenolpyruvate -> 2-Dehydro-3-deoxy-D-arabino-heptonate 7-phosphate + hydrogenphosphate  (cytosol)
   Genes: BEI60_RS19345 and BEI60_RS02070 and unknown gene

2. 3-dehydroquinate synthase, EC 4.2.3.4
   2-Dehydro-3-deoxy-D-arabino-heptonate 7-phosphate -> 3-Dehydroquinate + hydrogenphosphate  (cytosol)
   Genes: BEI60_RS18935

3. 3-dehydroquinate dehydratase, irreversible, EC 4.2.1.10
   3-Dehydroquinate -> 3-Dehydroshikimate + Water  (cytosol)
   Genes: BEI60_RS32750

4. shikimate dehydrogenase, EC 1.1.1.25
   3-Dehydroshikimate + proton + Nicotinamide adenine dinucleotide phosphate - reduced <-> Nicotinamide adenine dinucleotide phosphate + Shikimate  (cytosol)

5. shikimate kinase, EC 2.7.1.71
   ATP + Shikimate -> ADP + proton + Shikimate 5-phosphate  (cytosol)
   Genes: BEI60_RS24290

6. 3-phosphoshikimate 1-carboxyvinyltransferase, EC 2.5.1.19
   Phosphoenolpyruvate + Shikimate 5-phosphate <-> 5-O-(1-Carboxyvinyl)-3-phosphoshikimate + hydrogenphosphate  (cytosol)
   Genes: BEI60_RS08845

7. chorismate synthase, EC 4.2.3.5
   5-O-(1-Carboxyvinyl)-3-phosphoshikimate -> chorismate + hydrogenphosphate  (cytosol)
   Genes: BEI60_RS28185

8. L-arogenate:2-oxoglutarate aminotransferase, EC 2.6.1.57
   L-Arogenate + Oxaloacetate <-> L-aspartate + Prephenate  (cytosol)
   Genes: BEI60_RS19775

9. prephenate dehydratase, EC 4.2.1.51
   proton + Prephenate -> Carbon dioxide + Water + keto-phenylpyruvate  (cytosol)
   Genes: BEI60_RS06430

10. Phenylalanine Transaminase, EC 2.6.1.1, 2.6.1.42, 2.6.1.5, 2.6.1.57, 2.6.1.58, 2.6.1.9
   2-Oxoglutarate + L-phenylalanine <-> L-glutamate + keto-phenylpyruvate  (cytosol)
   Genes: BEI60_RS19775 or (unknown gene and BEI60_RS09635)

Genes: BEI60_RS28185, BEI60_RS19345, BEI60_RS02070, BEI60_RS18935, BEI60_RS32750, BEI60_RS19775, BEI60_RS09635, BEI60_RS06430, BEI60_RS08845, BEI60_RS24290

Subsystem: Phenylalanine metabolism